# Valine, leucine and isoleucine biosynthesis - Athalassotoga saccharophila
KEGG pathway asac00290
Organism: Athalassotoga saccharophila (Prokaryotes > Bacteria > Thermotogota > Athalassotoga)
Projected from a reference pathway through KEGG orthologs, so not all of it need apply to this organism.
Class: Metabolism > Amino acid metabolism

Reactions
* 3-Methyl-2-oxobutanoic acid => L-Valine. L-Valine + 2-Oxoglutarate <=> 3-Methyl-2-oxobutanoic acid + L-Glutamate (R01214, EC 2.6.1.42). Catalysed by branched-chain amino acid aminotransferase: ATHSA_0490.
* (S)-3-Methyl-2-oxopentanoic acid => L-Isoleucine. L-Isoleucine + 2-Oxoglutarate <=> (S)-3-Methyl-2-oxopentanoic acid + L-Glutamate (R02199, EC 2.6.1.42). Catalysed by branched-chain amino acid aminotransferase: ATHSA_0490.
* L-Leucine <=> 4-Methyl-2-oxopentanoate. L-Leucine + 2-Oxoglutarate <=> 4-Methyl-2-oxopentanoate + L-Glutamate (R01090, EC 2.6.1.42). Catalysed by branched-chain amino acid aminotransferase: ATHSA_0490.
